Organism: Triticum turgidum
Source: MapMan bin assignment (PLAZA 5.0)

PRC2 complex (46):
TRITD7Bv1G010410, TRITD5Av1G054110, TRITD5Av1G199200, TRITD1Bv1G228060, TRITD3Bv1G231370, TRITD3Av1G136080, TRITD5Bv1G109780, TRITD6Bv1G052970, TRITD2Av1G000190, TRITD2Bv1G001010, TRITD7Av1G159980, TRITD5Av1G199070, TRITD3Av1G126640, TRITD2Av1G127480, TRITD4Av1G234300, TRITD5Bv1G049100, TRITD3Bv1G123800, TRITD6Bv1G157080, TRITD3Av1G104600, TRITD4Av1G062090, TRITD6Av1G040660, TRITD3Bv1G113680, TRITD2Bv1G001290, TRITD2Bv1G104890, TRITD2Bv1G216110,
TRITD7Av1G038130, TRITD5Bv1G192780, TRITD7Bv1G010320, TRITD7Av1G025990, TRITD7Bv1G118120, TRITD7Av1G233000, TRITD5Bv1G017270, TRITD5Av1G130930, TRITD1Av1G046070, TRITD5Bv1G097450, TRITD1Bv1G043220, TRITD7Av1G026010, TRITD6Av1G170780, TRITD2Av1G000610, TRITD4Bv1G114260, TRITD2Av1G255170, TRITD1Av1G230150, TRITD3Bv1G110390, TRITD5Av1G017820, TRITD5Bv1G242260, TRITD3Av1G239520

MapMan bin: Chromatin organisation > post-translational histone modification > histone lysine methylation > class-I histone methyltransferase activities
Identifier: 12.3.3.2
Parent bin: Chromatin organisation > post-translational histone modification > histone lysine methylation
Child terms with annotated genes: Chromatin organisation > post-translational histone modification > histone lysine methylation > class-I histone methyltransferase activities > PRC2 histone methylation complex (46)
